CTP biosynthesis via salvage pathway in Dokdonia donghaensis DSW-1

Class: Pyrimidine metabolism. Proteins placed by automatic annotation (unreviewed entries).

Sub-pathway: CTP from cytidine
Step 1 of 3: uridine/cytidine kinase (EC 2.7.1.48). Genes: NV36_07340 (A0A0A2GTT6)
  cytidine + ATP = CMP + ADP + H(+) [RHEA:24674]
  uridine + ATP = UMP + ADP + H(+) [RHEA:16825]
